Cysteine Metabolism in unicellular cyanobacterium SU2
Subsystem of EMBL GEMs unicellular cyanobacterium SU2, a genome-scale metabolic model of unicellular cyanobacterium SU2. It holds 10 reactions and 17 genes.
The model file names no subsystems; reactions are grouped by the subsystem or pathway that their identifiers have in BiGG, VMH, KEGG or MetaCyc, so a group may be only a fragment of its pathway.

1. Alanyl aminopeptidase (cys-gly), EC 3.4.13.18
   Cys-Gly + H2O -> L-Cysteine + Glycine  (cytosol)
   Genes: WP_085434712.1 or WP_085436074.1 or WP_085436936.1

2. Cysteine desulfurase
   L-Cysteine -> L-Alanine + Sulfur  (cytosol)
   Genes: WP_085434712.1

3. Cysteine transaminase, EC 2.6.1.3
   2-Oxoglutarate + L-Cysteine <-> L-Glutamate + Mercaptopyruvate  (cytosol)
   Genes: WP_085434186.1

4. Sulfate adenyltransferase, EC 2.7.7.4
   ATP + GTP + H2O + Sulfate -> Adenosine 5'-phosphosulfate + GDP + Phosphate + Diphosphate  (cytosol)
   Genes: WP_085433998.1

5. Adenylyl-sulfate kinase, EC 2.7.1.25
   Adenosine 5'-phosphosulfate + ATP -> ADP + H+ + 3'-Phosphoadenylyl sulfate  (cytosol)
   Genes: WP_085435583.1 or WP_085436087.1

6. Phosphoadenylyl-sulfate reductase (thioredoxin), EC 1.8.4.8
   3'-Phosphoadenylyl sulfate + Reduced thioredoxin -> 2 H+ + Adenosine 3',5'-bisphosphate + Sulfite + Oxidized thioredoxin  (cytosol)
   Genes: WP_085433154.1 or WP_085433798.1 or WP_085436008.1

7. 3',5'-bisphosphate nucleotidase, EC 3.1.3.7
   H2O + Adenosine 3',5'-bisphosphate -> AMP + Phosphate  (cytosol)
   Genes: WP_085432631.1 or WP_085434260.1

8. Phosphoadenylyl-sulfate reductase (glutaredoxin), EC 1.8.4.8
   Glutaredoxin (reduced) + 3'-Phosphoadenylyl sulfate -> Glutaredoxin (oxidized) + 2 H+ + Adenosine 3',5'-bisphosphate + Sulfite  (cytosol)
   Genes: WP_085434309.1

9. Serine O-acetyltransferase, EC 2.3.1.30
   Acetyl-CoA + L-Serine <-> O-Acetyl-L-serine + CoA  (cytosol)
   Genes: WP_085432656.1 or WP_085434143.1

10. Cysteine synthase, EC 2.5.1.65
   O-Acetyl-L-serine + Hydrogen sulfide -> Acetate + L-Cysteine + H+  (cytosol)
   Genes: WP_085434043.1 or WP_085436921.1

Genes: WP_085435583.1, WP_085436087.1, WP_085434712.1, WP_085436074.1, WP_085436936.1, WP_085432631.1, WP_085434260.1, WP_085434043.1, WP_085436921.1, WP_085434186.1, WP_085433154.1, WP_085433798.1, WP_085436008.1, WP_085434309.1, WP_085433998.1, WP_085432656.1, WP_085434143.1